One subsystem of EMBL GEMs Halomonas desiderata SP1, a genome-scale metabolic model of Halomonas desiderata SP1: 3 reactions and 2 genes.
The model file names no subsystems; reactions are grouped by the subsystem or pathway that their identifiers have in BiGG, VMH, KEGG or MetaCyc, so a group may be only a fragment of its pathway.

- NAD+ + R Acetoin -> H+ + NADH + Diacetyl in the cytosol. Acetoin dehydrogenase (EC 1.1.1.303), encoded by WP_086511471.1.
- NADP+ + R Acetoin -> H+ + NADPH + Diacetyl in the cytosol. Acetoin dehydrogenase, encoded by WP_086511471.1.
- CO2 + H2O <-> H+ + Bicarbonate in the cytosol. HCO3 equilibration reaction (EC 4.2.1.1), encoded by WP_086511328.1 (can also be spontaneous).

Subsystem: Butanoate metabolism